A pathway in Rattus norvegicus.

How the pathway is wired (the order is not curated; it follows the arrows of the diagram):
1. Porcn -> Frizzled ligands (Wnt3a, Wnt7a, Wnt11, Wnt1, Wnt5b, Wnt2, Wnt2b, Wnt6, Wnt5a, Wnt16, Wnt4, Wnt3, Wnt10b, Wnt7b, Wnt10a)
2. Frizzled ligands (Wnt3a, Wnt7a, Wnt11, Wnt1, Wnt5b, Wnt2, Wnt2b, Wnt6, Wnt5a, Wnt16, Wnt4, Wnt3, Wnt10b, Wnt7b, Wnt10a) binds (Fzd3, Fzd8, Fzd10, Fzd7, Sfrp4, Fzd1, Fzd6, Fzd5, Fzd9, Fzd2) (inhibited by Serpinf1, (Sfrp1, Sfrp2, Sfrp4, Sfrp5))
3. (Fzd3, Fzd8, Fzd10, Fzd7, Sfrp4, Fzd1, Fzd6, Fzd5, Fzd9, Fzd2) -> (Dvl3, Dvl2, Dvl1)
4. (Dvl3, Dvl2, Dvl1) -| Gsk3b
5. Wif1 -| Frizzled ligands (Wnt3a, Wnt7a, Wnt11, Wnt1, Wnt5b, Wnt2, Wnt2b, Wnt6, Wnt5a, Wnt16, Wnt4, Wnt3, Wnt10b, Wnt7b, Wnt10a)
6. Notum -| Frizzled ligands (Wnt3a, Wnt7a, Wnt11, Wnt1, Wnt5b, Wnt2, Wnt2b, Wnt6, Wnt5a, Wnt16, Wnt4, Wnt3, Wnt10b, Wnt7b, Wnt10a)
7. Cer1 -| Frizzled ligands (Wnt3a, Wnt7a, Wnt11, Wnt1, Wnt5b, Wnt2, Wnt2b, Wnt6, Wnt5a, Wnt16, Wnt4, Wnt3, Wnt10b, Wnt7b, Wnt10a)
8. MIR1247 -| Wnt3 (PMID 29991871)
9. (NEWGENE_1307313 (Dkk1), Dkk2, Dkk4) -| (Lrp5, Lrp6)
10. Sost -| (Lrp5, Lrp6)
11. Kremen1 -| (Lrp5, Lrp6)
12. (Nkd1, Nkd2) -| (Dvl3, Dvl2, Dvl1)
13. Cxxc4 -| (Dvl3, Dvl2, Dvl1)
14. SENP2 -| (Dvl3, Dvl2, Dvl1)
15. MIR15B -| Gsk3b (PMID 29991871)
16. lncRNA-LALR1 -| Axin1
17. AABR07042302.1 -| Sox7
18. Sox7 -| CTNNB1
19. CTNNB1 -> CTNNB1 {P at Ser37, P at Ser33, P at Thr41} (catalysed by Gsk3b)
20. CTNNB1 -> (Lef1 {P at Thr265, P at Ser200, P at Ser132, P at Ser166, P at Thr155}, Tcf7l1, Tcf7l2 {P at Thr212, P at Thr201}, Tcf7, CTNNB1) (inhibited by Ctnnbip1, Chd8, Sox17)
21. CTNNB1 {P at Ser37, P at Ser33, P at Thr41} -> CTNNB1 {P at Ser33, Ub, P at Thr41, P at Ser37}
22. CTNNB1 {P at Ser33, Ub, P at Thr41, P at Ser37} -> [26S proteasome degradation]
23. (Lef1 {P at Thr265, P at Ser200, P at Ser132, P at Ser166, P at Thr155}, Tcf7l1, Tcf7l2 {P at Thr212, P at Thr201}, Tcf7, CTNNB1) drives transcription or translation of (Plau, Ccnd1, Jun, Ccnd3, Fosl1 (Ccdc85b), Myc, Ccnd2) (promoted by HBX-LINE1)
24. (Plau, Ccnd1, Jun, Ccnd3, Fosl1 (Ccdc85b), Myc, Ccnd2) -> Epithelial-mesenchymal transition; Cancer stem cell
25. MIR195 -| Mtdh (PMID 29991871)
26. Mtdh -| Apc (PMID 29991871)
27. Elavl1 -> CTNNB1 (promoted by UFC1 RNA)
28. Mir214 -| CTNNB1 (inhibited by DANCR RNA)
29. Mir214 -| Ezh2
30. Ezh2 -> CTNNB1 (promoted by lnc-beta-catm RNA)
31. Mir18a -| Klf4 (PMID 29991871)
32. Mir320a -| Myc (PMID 29991871)
33. lncTCF7 RNA -> CTNNB1 (dashed line)
34. (Ctbp1, Ctbp2) -| (Lef1 {P at Thr265, P at Ser200, P at Ser132, P at Ser166, P at Thr155}, Tcf7l1, Tcf7l2 {P at Thr212, P at Thr201}, Tcf7, CTNNB1)
35. Tmem97 (Nlk) {P} -| (Lef1 {P at Thr265, P at Ser200, P at Ser132, P at Ser166, P at Thr155}, Tcf7l1, Tcf7l2 {P at Thr212, P at Thr201}, Tcf7, CTNNB1)

Also drawn, without a connecting line: (Ror1, Ryk, Ror2); (CSNK2B, Csnk2a1, Csnk2a2); (Frat1, Frat2); (Csnk1a1, CSNK1A1L); Csnk1e

Members (92): Dvl3, Plau, Dancr, Frat1, Gsk3b, Mir214, Csnk2b, Apc, Wnt3a, Fzd3, Lef1, Mir1247, Csnk1e, Ccnd1, Fzd8, Tcf7l1, Wnt7a, Tcf7l2, Wnt11, Sox7, Wnt1, Jun, Lrp5, Fzd10, Fzd7, Wnt5b, CTNNB1, Wnt2, Ufc1, Csnk1a1, Wnt2b, Sfrp4, Dvl2, Wnt6, Ccnd3, Wnt5a, Ror1, Fzd1, Lrp6, Kremen1, Wnt16, Fzd6, AABR07042302.1, Ryk, Wnt4, Wnt3, Csnk2a1, Axin1, Wnt10b, Fzd5, Wnt7b, Dvl1, Chd8, Wnt10a, Ccdc85b, Myc, Csnk2a2, Ccnd2, Fzd9, Tcf7, Fzd2, Elavl1, Ezh2, Ror2, Dkk1, Dkk2, Dkk4, Sost, Serpinf1, Frat2, Sfrp1, Sfrp2, Sfrp5, Notum, Cer1, Wif1, Porcn, Nkd1, Nkd2, Cxxc4, SENP2, Nlk, Ctnnbip1, Sox17, Ctbp1, Ctbp2, Mir15b, Mir195, Mtdh, Mir18a, Klf4, Mir320a

This is the pathway: ncRNAs in Wnt signaling in hepatocellular carcinoma
Rattus norvegicus pathway, WikiPathways WP4336
This pathway was inferred from Homo sapiens pathway WP4336.gpml (WP4336_r137048) with a 89.0% conversion rate.
Classified as: Wnt signaling, canonical pathway; hepatocyte; Wnt signaling pathway; hepatocellular carcinoma; stem cell; cancer pathway; altered Wnt signaling pathway

This pathway is based on the Wnt signaling pathway with information on lncRNA involvement in hepatocellular carcinoma from Fig 3 in Klingenberg et al. Phosphorylation sites were added based on information from PhosphoSitePlus (R), www.phosphosite.org.

Linked pathways: 26S proteasome degradation
Diagram labels: Scaffold; Transcriptional activation; Nucleus
Notes on components:
- Gsk3b: MOUSE:KG38 MOUSE
References:
- Nusse R (2005) Wnt signaling in disease and in development. Cell Res. PMID 15686623
- Klingenberg M et al. (2017) Non-coding RNA in hepatocellular carcinoma: Mechanisms, biomarkers and therapeutic targets. J Hepatol. PMID 28438689
- Vasuri F et al. (2018) Role of microRNAs in the main molecular pathways of hepatocellular carcinoma. World J Gastroenterol. PMID 29991871
- Hornbeck PV et al. (2015) PhosphoSitePlus, 2014: mutations, PTMs and recalibrations. Nucleic Acids Res. PMID 25514926